Cysteine biosynthesis in Tolumonas auensis DSM 9187

Genome GCF_000023065.1 (Gammaproteobacteria); 7 of 8 orthologous groups present.

- CysN, Sulfate adenylyltransferase large subunit (COG2895; EC 2.7.7.4): TOLA_RS12945 (WP_015879587.1, 472 aa)
- CysC, Adenylylsulfate kinase (COG0529; EC 2.7.1.25): TOLA_RS12940 (WP_015879586.1, 198 aa)
- CysH, Phosphoadenylyl sulfate (PAPS) reductase (COG0175; EC 1.8.4.8): TOLA_RS08090 (WP_015878668.1, 543 aa), TOLA_RS11955 (WP_015879418.1, 247 aa), TOLA_RS12950 (WP_041609899.1, 302 aa)
- CysJ, Sulfite reductase alpha subunit (flavoprotein) (COG0369; EC 1.8.1.2): TOLA_RS11965 (WP_015879420.1, 605 aa)
- CysI, Sulfite reductase beta subunit (hemoprotein) (COG0155; EC 1.8.1.2): TOLA_RS11960 (WP_015879419.1, 562 aa)
- CysE, Serine acetyltransferase (COG1045; EC 2.3.1.30): TOLA_RS14110 (WP_015879803.1, 263 aa)
- CysK, Cysteine synthase (COG0031; EC 2.5.1.47): TOLA_RS03240 (WP_012728855.1, 322 aa)
Not found in this genome: MET3 (COG2046)
